Glycerophospholipid metabolism in Gilvimarinus chinensis DSM 19667 (part 2 of 2)
Subsystem of EMBL GEMs Gilvimarinus chinensis DSM 19667, a genome-scale metabolic model of Gilvimarinus chinensis DSM 19667. It holds 169 reactions and 16 genes.
The model file names no subsystems; reactions are grouped by the subsystem or pathway that their identifiers have in BiGG, VMH, KEGG or MetaCyc, so a group may be only a fragment of its pathway.

90. Phospholipase A2 (phosphatidate, n-C12:0) (periplasm) (PLIPA2A120pp), EC 3.1.1.4
   H2O + 1,2-didodecanoyl-sn-glycerol 3-phosphate -> 1-dodecanoyl-sn-glycerol 3-phosphate + Dodecanoate (n-C12:0) + H+  (periplasm)
   Genes: WP_020208374.1

91. Lysophospholipase L1 (2-acylglycerophosphotidate, n-C12:0) (periplasm) (LPLIPAL1A120pp), EC 3.1.1.5
   1-dodecanoyl-sn-glycerol 3-phosphate + H2O -> Dodecanoate (n-C12:0) + Glycerol 3-phosphate + H+  (periplasm)
   Genes: WP_020209071.1

92. Phospholipase A1 (phosphatidylglycerol, n-C12:0) (periplasm) (PLIPA1G120pp)
   H2O + Phosphatidylglycerol (didodecanoyl, n-C12:0) -> 2-Acyl-sn-glycero-3-phosphoglycerol (n-C12:0) + Dodecanoate (n-C12:0) + H+  (periplasm)
   Genes: WP_020208374.1

93. Phospholipase A2 (phosphatidylglycerol, n-C12:0) (periplasm) (PLIPA2G120pp)
   H2O + Phosphatidylglycerol (didodecanoyl, n-C12:0) -> 1-Acyl-sn-glycero-3-phosphoglycerol (n-C12:0) + Dodecanoate (n-C12:0) + H+  (periplasm)
   Genes: WP_020208374.1

94. Lysophospholipase L1 (2-acylglycerophosphoglycerol, n-C12:0) (periplasm) (LPLIPAL1G120pp)
   1-Acyl-sn-glycero-3-phosphoglycerol (n-C12:0) + H2O -> Dodecanoate (n-C12:0) + Glycerophosphoglycerol + H+  (periplasm)
   Genes: WP_020209071.1

95. Glycerophosphodiester phosphodiesterase (Glycerophosphoglycerol) (GPDDA4pp), EC 3.1.4.46
   Glycerophosphoglycerol + H2O -> Glycerol + Glycerol 3-phosphate + H+  (periplasm)

96. Cardiolipin synthase (periplasmic, n-C14:0) (CLPNS140pp)
   2 Phosphatidylglycerol (ditetradecanoyl, n-C14:0) <-> Cardiolipin (tetratetradecanoyl, n-C14:0) + Glycerol  (periplasm)
   Genes: WP_020209809.1 or WP_020209811.1 or WP_020210614.1

97. Cardiolipin hydrolase (periplasm, n-C14:0) (CLPNH140pp)
   Cardiolipin (tetratetradecanoyl, n-C14:0) + H2O -> H+ + 1,2-ditetradecanoyl-sn-glycerol 3-phosphate + Phosphatidylglycerol (ditetradecanoyl, n-C14:0)  (periplasm)

98. Phosphatidate phosphatase (periplasmic, n-C14:0) (PAPA140pp)
   H2O + 1,2-ditetradecanoyl-sn-glycerol 3-phosphate -> 1,2-Diacyl-sn-glycerol (ditetradecanoyl, n-C14:0) + Phosphate  (periplasm)

99. Phospholipase A2 (phosphatidate, n-C14:0) (periplasm) (PLIPA2A140pp), EC 3.1.1.4
   H2O + 1,2-ditetradecanoyl-sn-glycerol 3-phosphate -> 1-tetradecanoyl-sn-glycerol 3-phosphate + H+ + Tetradecanoate (n-C14:0)  (periplasm)
   Genes: WP_020208374.1

100. Lysophospholipase L1 (2-acylglycerophosphotidate, n-C14:0) (periplasm) (LPLIPAL1A140pp), EC 3.1.1.5
   1-tetradecanoyl-sn-glycerol 3-phosphate + H2O -> Glycerol 3-phosphate + H+ + Tetradecanoate (n-C14:0)  (periplasm)
   Genes: WP_020209071.1

101. Phospholipase A1 (phosphatidylglycerol, n-C14:0) (periplasm) (PLIPA1G140pp)
   H2O + Phosphatidylglycerol (ditetradecanoyl, n-C14:0) -> 2-Acyl-sn-glycero-3-phosphoglycerol (n-C14:0) + H+ + Tetradecanoate (n-C14:0)  (periplasm)
   Genes: WP_020208374.1

102. Phospholipase A2 (phosphatidylglycerol, n-C14:0) (periplasm) (PLIPA2G140pp)
   H2O + Phosphatidylglycerol (ditetradecanoyl, n-C14:0) -> 1-Acyl-sn-glycero-3-phosphoglycerol (n-C14:0) + H+ + Tetradecanoate (n-C14:0)  (periplasm)
   Genes: WP_020208374.1

103. Lysophospholipase L1 (2-acylglycerophosphoglycerol, n-C14:0) (periplasm) (LPLIPAL1G140pp)
   1-Acyl-sn-glycero-3-phosphoglycerol (n-C14:0) + H2O -> Glycerophosphoglycerol + H+ + Tetradecanoate (n-C14:0)  (periplasm)
   Genes: WP_020209071.1

104. Cardiolipin synthase (periplasmic, n-C14:1) (CLPNS141pp)
   2 Phosphatidylglycerol (ditetradec-7-enoyl, n-C14:1) <-> Cardiolipin (tetratetradec-7-enoyl, n-C14:1) + Glycerol  (periplasm)
   Genes: WP_020209809.1 or WP_020209811.1 or WP_020210614.1

105. Cardiolipin hydrolase (periplasm, n-C14:1) (CLPNH141pp)
   Cardiolipin (tetratetradec-7-enoyl, n-C14:1) + H2O -> H+ + 1,2-ditetradec-7-enoyl-sn-glycerol 3-phosphate + Phosphatidylglycerol (ditetradec-7-enoyl, n-C14:1)  (periplasm)

106. Phosphatidate phosphatase (periplasmic, n-C14:1) (PAPA141pp)
   H2O + 1,2-ditetradec-7-enoyl-sn-glycerol 3-phosphate -> 1,2-Diacyl-sn-glycerol (ditetradec-7-enoyl, n-C14:1) + Phosphate  (periplasm)

107. Phospholipase A2 (phosphatidate, n-C14:1) (periplasm) (PLIPA2A141pp), EC 3.1.1.4
   H2O + 1,2-ditetradec-7-enoyl-sn-glycerol 3-phosphate -> 1-tetradec-7-enoyl-sn-glycerol 3-phosphate + H+ + Tetradecenoate (n-C14:1)  (periplasm)
   Genes: WP_020208374.1

108. Lysophospholipase L1 (2-acylglycerophosphotidate, n-C14:1) (periplasm) (LPLIPAL1A141pp), EC 3.1.1.5
   1-tetradec-7-enoyl-sn-glycerol 3-phosphate + H2O -> Glycerol 3-phosphate + H+ + Tetradecenoate (n-C14:1)  (periplasm)
   Genes: WP_020209071.1

109. Phospholipase A1 (phosphatidylglycerol, n-C14:1) (periplasm) (PLIPA1G141pp)
   H2O + Phosphatidylglycerol (ditetradec-7-enoyl, n-C14:1) -> 2-Acyl-sn-glycero-3-phosphoglycerol (n-C14:1) + H+ + Tetradecenoate (n-C14:1)  (periplasm)
   Genes: WP_020208374.1

110. Phospholipase A2 (phosphatidylglycerol, n-C14:1) (periplasm) (PLIPA2G141pp)
   H2O + Phosphatidylglycerol (ditetradec-7-enoyl, n-C14:1) -> 1-Acyl-sn-glycero-3-phosphoglycerol (n-C14:1) + H+ + Tetradecenoate (n-C14:1)  (periplasm)
   Genes: WP_020208374.1

111. Lysophospholipase L1 (2-acylglycerophosphoglycerol, n-C14:1) (periplasm) (LPLIPAL1G141pp)
   1-Acyl-sn-glycero-3-phosphoglycerol (n-C14:1) + H2O -> Glycerophosphoglycerol + H+ + Tetradecenoate (n-C14:1)  (periplasm)
   Genes: WP_020209071.1

112. Cardiolipin synthase (periplasmic, n-C16:0) (CLPNS160pp)
   2 Phosphatidylglycerol (dihexadecanoyl, n-C16:0) <-> Cardiolipin (tetrahexadecanoyl, n-C16:0) + Glycerol  (periplasm)
   Genes: WP_020209809.1 or WP_020209811.1 or WP_020210614.1

113. Cardiolipin hydrolase (periplasm, n-C16:0) (CLPNH160pp)
   Cardiolipin (tetrahexadecanoyl, n-C16:0) + H2O -> H+ + 1,2-dihexadecanoyl-sn-glycerol 3-phosphate + Phosphatidylglycerol (dihexadecanoyl, n-C16:0)  (periplasm)

114. Phospholipase A2 (phosphatidate, n-C16:0) (periplasm) (PLIPA2A160pp), EC 3.1.1.4
   H2O + 1,2-dihexadecanoyl-sn-glycerol 3-phosphate -> 1-hexadecanoyl-sn-glycerol 3-phosphate + H+ + Hexadecanoate (n-C16:0)  (periplasm)
   Genes: WP_020208374.1

115. Lysophospholipase L1 (2-acylglycerophosphotidate, n-C16:0) (periplasm) (LPLIPAL1A160pp), EC 3.1.1.5
   1-hexadecanoyl-sn-glycerol 3-phosphate + H2O -> Glycerol 3-phosphate + H+ + Hexadecanoate (n-C16:0)  (periplasm)
   Genes: WP_020209071.1

116. Phospholipase A1 (phosphatidylglycerol, n-C16:0) (periplasm) (PLIPA1G160pp)
   H2O + Phosphatidylglycerol (dihexadecanoyl, n-C16:0) -> 2-Acyl-sn-glycero-3-phosphoglycerol (n-C16:0) + H+ + Hexadecanoate (n-C16:0)  (periplasm)
   Genes: WP_020208374.1

117. Phospholipase A2 (phosphatidylglycerol, n-C16:0) (periplasm) (PLIPA2G160pp)
   H2O + Phosphatidylglycerol (dihexadecanoyl, n-C16:0) -> 1-Acyl-sn-glycero-3-phosphoglycerol (n-C16:0) + H+ + Hexadecanoate (n-C16:0)  (periplasm)
   Genes: WP_020208374.1

118. Lysophospholipase L1 (2-acylglycerophosphoglycerol, n-C16:0) (periplasm) (LPLIPAL1G160pp)
   1-Acyl-sn-glycero-3-phosphoglycerol (n-C16:0) + H2O -> Glycerophosphoglycerol + H+ + Hexadecanoate (n-C16:0)  (periplasm)
   Genes: WP_020209071.1

119. Cardiolipin synthase (periplasmic, n-C16:1) (CLPNS161pp)
   2 Phosphatidylglycerol (dihexadec-9-enoyl, n-C16:1) <-> Cardiolipin (tetrahexadec-9-enoyl, n-C16:1) + Glycerol  (periplasm)
   Genes: WP_020209809.1 or WP_020209811.1 or WP_020210614.1

120. Cardiolipin hydrolase (periplasm, n-C16:1) (CLPNH161pp)
   Cardiolipin (tetrahexadec-9-enoyl, n-C16:1) + H2O -> H+ + 1,2-dihexadec-9-enoyl-sn-glycerol 3-phosphate + Phosphatidylglycerol (dihexadec-9-enoyl, n-C16:1)  (periplasm)

121. Phosphatidate phosphatase (periplasmic, n-C16:1) (PAPA161pp)
   H2O + 1,2-dihexadec-9-enoyl-sn-glycerol 3-phosphate -> 1,2-Diacyl-sn-glycerol (dihexadec-9-enoyl, n-C16:1) + Phosphate  (periplasm)

122. Phospholipase A2 (phosphatidate, n-C16:1) (periplasm) (PLIPA2A161pp)
   H2O + 1,2-dihexadec-9-enoyl-sn-glycerol 3-phosphate -> 1-hexadec-9-enoyl-sn-glycerol 3-phosphate + H+ + Hexadecenoate (n-C16:1)  (periplasm)
   Genes: WP_020208374.1

123. Lysophospholipase L1 (2-acylglycerophosphotidate, n-C16:1) (periplasm) (LPLIPAL1A161pp)
   1-hexadec-9-enoyl-sn-glycerol 3-phosphate + H2O -> Glycerol 3-phosphate + H+ + Hexadecenoate (n-C16:1)  (periplasm)
   Genes: WP_020209071.1

124. Phospholipase A1 (phosphatidylglycerol, n-C16:1) (periplasm) (PLIPA1G161pp)
   H2O + Phosphatidylglycerol (dihexadec-9-enoyl, n-C16:1) -> 2-Acyl-sn-glycero-3-phosphoglycerol (n-C16:1) + H+ + Hexadecenoate (n-C16:1)  (periplasm)
   Genes: WP_020208374.1

125. Phospholipase A2 (phosphatidylglycerol, n-C16:1) (periplasm) (PLIPA2G161pp)
   H2O + Phosphatidylglycerol (dihexadec-9-enoyl, n-C16:1) -> 1-Acyl-sn-glycero-3-phosphoglycerol (n-C16:1) + H+ + Hexadecenoate (n-C16:1)  (periplasm)
   Genes: WP_020208374.1

126. Lysophospholipase L1 (2-acylglycerophosphoglycerol, n-C16:1) (periplasm) (LPLIPAL1G161pp)
   1-Acyl-sn-glycero-3-phosphoglycerol (n-C16:1) + H2O -> Glycerophosphoglycerol + H+ + Hexadecenoate (n-C16:1)  (periplasm)
   Genes: WP_020209071.1

127. Cardiolipin synthase (periplasmic, n-C18:0) (CLPNS180pp)
   2 Phosphatidylglycerol (dioctadecanoyl, n-C18:0) <-> Cardiolipin (tetraoctadecanoyl, n-C18:0) + Glycerol  (periplasm)
   Genes: WP_020209809.1 or WP_020209811.1 or WP_020210614.1

128. Cardiolipin hydrolase (periplasm, n-C18:0) (CLPNH180pp)
   Cardiolipin (tetraoctadecanoyl, n-C18:0) + H2O -> H+ + 1,2-dioctadecanoyl-sn-glycerol 3-phosphate + Phosphatidylglycerol (dioctadecanoyl, n-C18:0)  (periplasm)

129. Phosphatidate phosphatase (periplasmic, n-C18:0) (PAPA180pp)
   H2O + 1,2-dioctadecanoyl-sn-glycerol 3-phosphate -> 1,2-Diacyl-sn-glycerol (dioctadecanoyl, n-C18:0) + Phosphate  (periplasm)

130. Phospholipase A2 (phosphatidate, n-C18:0) (periplasm) (PLIPA2A180pp), EC 3.1.1.4
   H2O + 1,2-dioctadecanoyl-sn-glycerol 3-phosphate -> 1-octadecanoyl-sn-glycerol 3-phosphate + H+ + Octadecanoate (n-C18:0)  (periplasm)
   Genes: WP_020208374.1

131. Lysophospholipase L1 (2-acylglycerophosphotidate, n-C18:0) (periplasm) (LPLIPAL1A180pp), EC 3.1.1.5
   1-octadecanoyl-sn-glycerol 3-phosphate + H2O -> Glycerol 3-phosphate + H+ + Octadecanoate (n-C18:0)  (periplasm)
   Genes: WP_020209071.1

132. Phospholipase A1 (phosphatidylglycerol, n-C18:0) (periplasm) (PLIPA1G180pp)
   H2O + Phosphatidylglycerol (dioctadecanoyl, n-C18:0) -> 2-Acyl-sn-glycero-3-phosphoglycerol (n-C18:0) + H+ + Octadecanoate (n-C18:0)  (periplasm)
   Genes: WP_020208374.1

133. Phospholipase A2 (phosphatidylglycerol, n-C18:0) (periplasm) (PLIPA2G180pp)
   H2O + Phosphatidylglycerol (dioctadecanoyl, n-C18:0) -> 1-Acyl-sn-glycero-3-phosphoglycerol (n-C18:0) + H+ + Octadecanoate (n-C18:0)  (periplasm)
   Genes: WP_020208374.1

134. Lysophospholipase L1 (2-acylglycerophosphoglycerol, n-C18:0) (periplasm) (LPLIPAL1G180pp)
   1-Acyl-sn-glycero-3-phosphoglycerol (n-C18:0) + H2O -> Glycerophosphoglycerol + H+ + Octadecanoate (n-C18:0)  (periplasm)
   Genes: WP_020209071.1

135. Cardiolipin synthase (periplasmic, n-C18:1) (CLPNS181pp)
   2 Phosphatidylglycerol (dioctadec-11-enoyl, n-C18:1) <-> Cardiolipin (tetraoctadec-11-enoyl, n-C18:1) + Glycerol  (periplasm)
   Genes: WP_020209809.1 or WP_020209811.1 or WP_020210614.1

136. Cardiolipin hydrolase (periplasm, n-C18:1) (CLPNH181pp)
   Cardiolipin (tetraoctadec-11-enoyl, n-C18:1) + H2O -> H+ + 1,2-dioctadec-11-enoyl-sn-glycerol 3-phosphate + Phosphatidylglycerol (dioctadec-11-enoyl, n-C18:1)  (periplasm)

137. Phosphatidate phosphatase (periplasmic, n-C18:1) (PAPA181pp)
   H2O + 1,2-dioctadec-11-enoyl-sn-glycerol 3-phosphate -> 1,2-Diacyl-sn-glycerol (dioctadec-11-enoyl, n-C18:1) + Phosphate  (periplasm)

138. Phospholipase A2 (phosphatidate, n-C18:1) (periplasm) (PLIPA2A181pp)
   H2O + 1,2-dioctadec-11-enoyl-sn-glycerol 3-phosphate -> 1-octadec-11-enoyl-sn-glycerol 3-phosphate + H+ + Octadecenoate (n-C18:1)  (periplasm)
   Genes: WP_020208374.1

139. Lysophospholipase L1 (2-acylglycerophosphotidate, n-C18:1) (periplasm) (LPLIPAL1A181pp)
   1-octadec-11-enoyl-sn-glycerol 3-phosphate + H2O -> Glycerol 3-phosphate + H+ + Octadecenoate (n-C18:1)  (periplasm)
   Genes: WP_020209071.1

140. Phospholipase A1 (phosphatidylglycerol, n-C18:1) (periplasm) (PLIPA1G181pp)
   H2O + Phosphatidylglycerol (dioctadec-11-enoyl, n-C18:1) -> 2-Acyl-sn-glycero-3-phosphoglycerol (n-C18:1) + H+ + Octadecenoate (n-C18:1)  (periplasm)
   Genes: WP_020208374.1

141. Phospholipase A2 (phosphatidylglycerol, n-C18:1) (periplasm) (PLIPA2G181pp)
   H2O + Phosphatidylglycerol (dioctadec-11-enoyl, n-C18:1) -> 1-Acyl-sn-glycero-3-phosphoglycerol (n-C18:1) + H+ + Octadecenoate (n-C18:1)  (periplasm)
   Genes: WP_020208374.1

142. Lysophospholipase L1 (2-acylglycerophosphoglycerol, n-C18:1) (periplasm) (LPLIPAL1G181pp)
   1-Acyl-sn-glycero-3-phosphoglycerol (n-C18:1) + H2O -> Glycerophosphoglycerol + H+ + Octadecenoate (n-C18:1)  (periplasm)
   Genes: WP_020209071.1

143. Phosphatidylglycerol phosphate phosphatase (periplasm, n-C14:0) (PGPP140pp)
   H2O + Phosphatidylglycerophosphate (ditetradecanoyl, n-C14:0) -> Phosphatidylglycerol (ditetradecanoyl, n-C14:0) + Phosphate  (periplasm)
   Genes: WP_020207989.1

144. Phosphatidylglycerol phosphate phosphatase (periplasm, n-C14:1) (PGPP141pp)
   H2O + Phosphatidylglycerophosphate (ditetradec-7-enoyl, n-C14:1) -> Phosphatidylglycerol (ditetradec-7-enoyl, n-C14:1) + Phosphate  (periplasm)
   Genes: WP_020207989.1

145. Phosphatidylglycerol phosphate phosphatase (periplasm, n-C16:0) (PGPP160pp), EC 3.1.3.27
   H2O + Phosphatidylglycerophosphate (dihexadecanoyl, n-C16:0) -> Phosphatidylglycerol (dihexadecanoyl, n-C16:0) + Phosphate  (periplasm)
   Genes: WP_020207989.1

146. Phosphatidylglycerol phosphate phosphatase (periplasm, n-C16:1) (PGPP161pp), EC 3.1.3.27
   H2O + Phosphatidylglycerophosphate (dihexadec-9-enoyl, n-C16:1) -> Phosphatidylglycerol (dihexadec-9-enoyl, n-C16:1) + Phosphate  (periplasm)
   Genes: WP_020207989.1

147. Phosphatidylglycerol phosphate phosphatase (periplasm, n-C18:0) (PGPP180pp), EC 3.1.3.27
   H2O + Phosphatidylglycerophosphate (dioctadecanoyl, n-C18:0) -> Phosphatidylglycerol (dioctadecanoyl, n-C18:0) + Phosphate  (periplasm)
   Genes: WP_020207989.1

148. Phosphatidylglycerol phosphate phosphatase (periplasm, n-C18:1) (PGPP181pp), EC 3.1.3.27
   H2O + Phosphatidylglycerophosphate (dioctadec-11-enoyl, n-C18:1) -> Phosphatidylglycerol (dioctadec-11-enoyl, n-C18:1) + Phosphate  (periplasm)
   Genes: WP_020207989.1

149. Phospholipase A1 (phosphatidylethanolamine, n-C12:0) (periplasm) (PLIPA1E120pp)
   H2O + Phosphatidylethanolamine (didodecanoyl, n-C12:0) -> 2-Acyl-sn-glycero-3-phosphoethanolamine (n-C12:0) + Dodecanoate (n-C12:0) + H+  (periplasm)
   Genes: WP_020208374.1

150. Phospholipase A1 (phosphatidylethanolamine, n-C14:0) (periplasm) (PLIPA1E140pp)
   H2O + Phosphatidylethanolamine (ditetradecanoyl, n-C14:0) -> 2-Acyl-sn-glycero-3-phosphoethanolamine (n-C14:0) + H+ + Tetradecanoate (n-C14:0)  (periplasm)
   Genes: WP_020208374.1

151. Phospholipase A1 (phosphatidylethanolamine, n-C14:1) (periplasm) (PLIPA1E141pp)
   H2O + Phosphatidylethanolamine (ditetradec-7-enoyl, n-C14:1) -> 2-Acyl-sn-glycero-3-phosphoethanolamine (n-C14:1) + H+ + Tetradecenoate (n-C14:1)  (periplasm)
   Genes: WP_020208374.1

152. Phospholipase A1 (phosphatidylethanolamine, n-C16:0) (periplasm) (PLIPA1E160pp), EC 3.1.1.32
   H2O + Phosphatidylethanolamine (dihexadecanoyl, n-C16:0) -> 2-Acyl-sn-glycero-3-phosphoethanolamine (n-C16:0) + H+ + Hexadecanoate (n-C16:0)  (periplasm)
   Genes: WP_020208374.1

153. Phospholipase A1 (phosphatidylethanolamine, n-C16:1) (periplasm) (PLIPA1E161pp)
   H2O + Phosphatidylethanolamine (dihexadec-9enoyl, n-C16:1) -> 2-Acyl-sn-glycero-3-phosphoethanolamine (n-C16:1) + H+ + Hexadecenoate (n-C16:1)  (periplasm)
   Genes: WP_020208374.1

154. Phospholipase A1 (phosphatidylethanolamine, n-C18:0) (periplasm) (PLIPA1E180pp), EC 3.1.1.32
   H2O + Phosphatidylethanolamine (dioctadecanoyl, n-C18:0) -> 2-Acyl-sn-glycero-3-phosphoethanolamine (n-C18:0) + H+ + Octadecanoate (n-C18:0)  (periplasm)
   Genes: WP_020208374.1

155. Phospholipase A1 (phosphatidylethanolamine, n-C18:1) (periplasm) (PLIPA1E181pp)
   H2O + Phosphatidylethanolamine (dioctadec-11-enoyl, n-C18:1) -> 2-Acyl-sn-glycero-3-phosphoethanolamine (n-C18:1) + H+ + Octadecenoate (n-C18:1)  (periplasm)
   Genes: WP_020208374.1

156. Phospholipase A2 (phosphatidylethanolamine, n-C12:0) (periplasm) (PLIPA2E120pp)
   H2O + Phosphatidylethanolamine (didodecanoyl, n-C12:0) -> 1-Acyl-sn-glycero-3-phosphoethanolamine (n-C12:0) + Dodecanoate (n-C12:0) + H+  (periplasm)
   Genes: WP_020208374.1

157. Lysophospholipase L1 (2-acylglycerophosphoethanolamine, n-C12:0) (periplasm) (LPLIPAL1E120pp)
   1-Acyl-sn-glycero-3-phosphoethanolamine (n-C12:0) + H2O -> Dodecanoate (n-C12:0) + Sn-Glycero-3-phosphoethanolamine + H+  (periplasm)
   Genes: WP_020209071.1

158. Phospholipase A2 (phosphatidylethanolamine, n-C14:0) (periplasm) (PLIPA2E140pp)
   H2O + Phosphatidylethanolamine (ditetradecanoyl, n-C14:0) -> 1-Acyl-sn-glycero-3-phosphoethanolamine (n-C14:0) + H+ + Tetradecanoate (n-C14:0)  (periplasm)
   Genes: WP_020208374.1

159. Lysophospholipase L1 (2-acylglycerophosphoethanolamine, n-C14:0) (periplasm) (LPLIPAL1E140pp)
   1-Acyl-sn-glycero-3-phosphoethanolamine (n-C14:0) + H2O -> Sn-Glycero-3-phosphoethanolamine + H+ + Tetradecanoate (n-C14:0)  (periplasm)
   Genes: WP_020209071.1

160. Phospholipase A2 (phosphatidylethanolamine, n-C14:1) (periplasm) (PLIPA2E141pp)
   H2O + Phosphatidylethanolamine (ditetradec-7-enoyl, n-C14:1) -> 1-Acyl-sn-glycero-3-phosphoethanolamine (n-C14:1) + H+ + Tetradecenoate (n-C14:1)  (periplasm)
   Genes: WP_020208374.1

161. Lysophospholipase L1 (2-acylglycerophosphoethanolamine, n-C14:1) (periplasm) (LPLIPAL1E141pp)
   1-Acyl-sn-glycero-3-phosphoethanolamine (n-C14:1) + H2O -> Sn-Glycero-3-phosphoethanolamine + H+ + Tetradecenoate (n-C14:1)  (periplasm)
   Genes: WP_020209071.1

162. Phospholipase A2 (phosphatidylethanolamine, n-C16:0) (periplasm) (PLIPA2E160pp)
   H2O + Phosphatidylethanolamine (dihexadecanoyl, n-C16:0) -> 1-Acyl-sn-glycero-3-phosphoethanolamine (n-C16:0) + H+ + Hexadecanoate (n-C16:0)  (periplasm)
   Genes: WP_020208374.1

163. Lysophospholipase L1 (2-acylglycerophosphoethanolamine, n-C16:0) (periplasm) (LPLIPAL1E160pp)
   1-Acyl-sn-glycero-3-phosphoethanolamine (n-C16:0) + H2O -> Sn-Glycero-3-phosphoethanolamine + H+ + Hexadecanoate (n-C16:0)  (periplasm)
   Genes: WP_020209071.1

164. Phospholipase A2 (phosphatidylethanolamine, n-C16:1) (periplasm) (PLIPA2E161pp)
   H2O + Phosphatidylethanolamine (dihexadec-9enoyl, n-C16:1) -> 1-Acyl-sn-glycero-3-phosphoethanolamine (n-C16:1) + H+ + Hexadecenoate (n-C16:1)  (periplasm)
   Genes: WP_020208374.1

165. Lysophospholipase L1 (2-acylglycerophosphoethanolamine, n-C16:1) (periplasm) (LPLIPAL1E161pp)
   1-Acyl-sn-glycero-3-phosphoethanolamine (n-C16:1) + H2O -> Sn-Glycero-3-phosphoethanolamine + H+ + Hexadecenoate (n-C16:1)  (periplasm)
   Genes: WP_020209071.1

166. Phospholipase A2 (phosphatidylethanolamine, n-C18:0) (periplasm) (PLIPA2E180pp)
   H2O + Phosphatidylethanolamine (dioctadecanoyl, n-C18:0) -> 1-Acyl-sn-glycero-3-phosphoethanolamine (n-C18:0) + H+ + Octadecanoate (n-C18:0)  (periplasm)
   Genes: WP_020208374.1

167. Lysophospholipase L1 (2-acylglycerophosphoethanolamine, n-C18:0) (periplasm) (LPLIPAL1E180pp)
   1-Acyl-sn-glycero-3-phosphoethanolamine (n-C18:0) + H2O -> Sn-Glycero-3-phosphoethanolamine + H+ + Octadecanoate (n-C18:0)  (periplasm)
   Genes: WP_020209071.1

168. Phospholipase A2 (phosphatidylethanolamine, n-C18:1) (periplasm) (PLIPA2E181pp)
   H2O + Phosphatidylethanolamine (dioctadec-11-enoyl, n-C18:1) -> 1-Acyl-sn-glycero-3-phosphoethanolamine (n-C18:1) + H+ + Octadecenoate (n-C18:1)  (periplasm)
   Genes: WP_020208374.1

169. Lysophospholipase L1 (2-acylglycerophosphoethanolamine, n-C18:1) (periplasm) (LPLIPAL1E181pp)
   1-Acyl-sn-glycero-3-phosphoethanolamine (n-C18:1) + H2O -> Sn-Glycero-3-phosphoethanolamine + H+ + Octadecenoate (n-C18:1)  (periplasm)
   Genes: WP_020209071.1